# Lysine biosynthesis - Thauera sinica
KEGG pathway thk00300
Organism: Thauera sinica (Prokaryotes > Bacteria > Betaproteobacteria > Thauera)
Derived from the reference map by orthology, which does not show that the pathway is active here.
Class: Metabolism > Amino acid metabolism

## Lysine biosynthesis, succinyl-DAP pathway, aspartate => lysine (module M00016, complete in this genome)
1. L-Aspartate => 4-Phospho-L-aspartate. ATP + L-Aspartate <=> ADP + 4-Phospho-L-aspartate (R00480, EC 2.7.2.4). Catalysed by aspartate kinase: CCZ27_04050.
2. 4-Phospho-L-aspartate => L-Aspartate 4-semialdehyde. L-Aspartate 4-semialdehyde + Orthophosphate + NADP+ <=> 4-Phospho-L-aspartate + NADPH + H+ (R02291, EC 1.2.1.11). Catalysed by aspartate-semialdehyde dehydrogenase: asd (CCZ27_04400).
3. L-Aspartate 4-semialdehyde => (2S,4S)-4-Hydroxy-2,3,4,5-tetrahydrodipicolinate. L-Aspartate 4-semialdehyde + Pyruvate <=> (2S,4S)-4-Hydroxy-2,3,4,5-tetrahydrodipicolinate + H2O (R10147, EC 4.3.3.7). Catalysed by 4-hydroxy-tetrahydrodipicolinate synthase: CCZ27_04945.
4. (2S,4S)-4-Hydroxy-2,3,4,5-tetrahydrodipicolinate => 2,3,4,5-Tetrahydrodipicolinate. 2,3,4,5-Tetrahydrodipicolinate + NAD+ + H2O <=> (2S,4S)-4-Hydroxy-2,3,4,5-tetrahydrodipicolinate + NADH + H+ (R04198, EC 1.17.1.8). Catalysed by 4-hydroxy-tetrahydrodipicolinate reductase: CCZ27_11235. Alternatively: 2,3,4,5-Tetrahydrodipicolinate + NADP+ + H2O <=> (2S,4S)-4-Hydroxy-2,3,4,5-tetrahydrodipicolinate + NADPH + H+ (R04199, EC 1.17.1.8). Catalysed by 4-hydroxy-tetrahydrodipicolinate reductase: CCZ27_11235.
5. 2,3,4,5-Tetrahydrodipicolinate => N-Succinyl-2-L-amino-6-oxoheptanedioate. Succinyl-CoA + 2,3,4,5-Tetrahydrodipicolinate + H2O <=> CoA + N-Succinyl-2-L-amino-6-oxoheptanedioate (R04365, EC 2.3.1.117). Catalysed by 2,3,4,5-tetrahydropyridine-2,6-dicarboxylate N-succinyltransferase: dapD (CCZ27_08470).
6. N-Succinyl-2-L-amino-6-oxoheptanedioate <=> N-Succinyl-LL-2,6-diaminoheptanedioate. N-Succinyl-LL-2,6-diaminoheptanedioate + 2-Oxoglutarate <=> N-Succinyl-2-L-amino-6-oxoheptanedioate + L-Glutamate (R04475, EC 2.6.1.17). Catalysed by acetylornithine/N-succinyldiaminopimelate aminotransferase: CCZ27_11160; N-succinyldiaminopimelate aminotransferase: CCZ27_08475.
7. N-Succinyl-LL-2,6-diaminoheptanedioate => LL-2,6-Diaminoheptanedioate. N-Succinyl-LL-2,6-diaminoheptanedioate + H2O <=> Succinate + LL-2,6-Diaminoheptanedioate (R02734, EC 3.5.1.18). Catalysed by succinyl-diaminopimelate desuccinylase: CCZ27_08460.
8. LL-2,6-Diaminoheptanedioate <=> meso-2,6-Diaminoheptanedioate (R02735, EC 5.1.1.7). Catalysed by diaminopimelate epimerase: CCZ27_21790.
9. meso-2,6-Diaminoheptanedioate => L-Lysine. meso-2,6-Diaminoheptanedioate <=> L-Lysine + CO2 (R00451, EC 4.1.1.20). Catalysed by diaminopimelate decarboxylase: CCZ27_14025, lysA (CCZ27_16145).

## Further reactions
  meso-2,6-Diaminoheptanedioate => UDP-N-acetylmuramoyl-L-alanyl-gamma-D-glutamyl-meso-2,6-diaminopimelate. ATP + UDP-N-acetylmuramoyl-L-alanyl-D-glutamate + meso-2,6-Diaminoheptanedioate <=> ADP + Orthophosphate + UDP-N-acetylmuramoyl-L-alanyl-gamma-D-glutamyl-meso-2,6-diaminopimelate (R02788, EC 6.3.2.13). Catalysed by UDP-N-acetylmuramoyl-L-alanyl-D-glutamate--2,6-diaminopimelate ligase: CCZ27_01955.
  UDP-N-acetylmuramoyl-L-alanyl-gamma-D-glutamyl-meso-2,6-diaminopimelate => UDP-N-acetylmuramoyl-L-alanyl-D-glutamyl-6-carboxy-L-lysyl-D-alanyl-D-alanine. ATP + UDP-N-acetylmuramoyl-L-alanyl-gamma-D-glutamyl-meso-2,6-diaminopimelate + D-Alanyl-D-alanine <=> ADP + Orthophosphate + UDP-N-acetylmuramoyl-L-alanyl-D-glutamyl-6-carboxy-L-lysyl-D-alanyl-D-alanine (R04617, EC 6.3.2.10). Catalysed by UDP-N-acetylmuramoyl-tripeptide--D-alanyl-D-alanine ligase: CCZ27_01960.
  L-Homoserine <=> L-Aspartate 4-semialdehyde. L-Homoserine + NAD+ <=> L-Aspartate 4-semialdehyde + NADH + H+ (R01773, EC 1.1.1.3). Catalysed by homoserine dehydrogenase: CCZ27_06980.
  L-Homoserine <=> L-Aspartate 4-semialdehyde. L-Homoserine + NADP+ <=> L-Aspartate 4-semialdehyde + NADPH + H+ (R01775, EC 1.1.1.3). Catalysed by homoserine dehydrogenase: CCZ27_06980.

## Modules complete in this genome
  Lysine biosynthesis, succinyl-DAP pathway, aspartate => lysine (M00016)
